2041036.3 (emmamglass/ProbioticsAndWomensHealth): Tyrosine metabolism
Organism: Corynebacterium gottingense
5 reactions and 8 genes.
The model file names no subsystems; reactions are grouped by the subsystem or pathway that their identifiers have in BiGG, VMH, KEGG or MetaCyc, so a group may be only a fragment of its pathway.
Identifiers like nmg:Nmag_3786 are KEGG genes, often of other species, which seem to stand in for this genome's matching genes.

1. 3,4-Dihydroxyphenylglycolaldehyde Reductase (rxn38318_c), EC 1.1.1.1
   3,4-Dihydroxymandelaldehyde + NADH + H+ <-> 3,4-Dihydroxyphenylethyleneglycol + NAD  (cytosol)
   Genes: nmg:Nmag_3786 or cgv:CGLAU_11110 or msg:MSMEI_6651 or ret:RHE_CH00460 or std:SPPN_10495

2. 3-Fumarylpyruvate Fumarylhydrolase (rxn00801_c), EC 3.7.1.-, 3.7.1.20, 3.7.1.5
   3-Fumarylpyruvate + H2O -> Pyruvate + H+ + Fumarate  (cytosol)
   Genes: cii:CIMIT_03835

3. 3,4-Dihydroxy-L-Phenylalanine:Oxygen 4,5-Oxidoreductase (Recyclizing) (rxn01494_c), EC 1.13.11.-, 1.13.11.29
   L-Dopa + O2 -> 4-(L-Alanin-3-yl)-2-hydroxy-cis,cis-muconate 6-semialdehyde + H+  (cytosol)
   Genes: mtv:RVBD_0781

4. 5-Oxopent-3-ene-1,2,5-tricarboxylate carboxy-lyase (rxn03041_c), EC 4.1.1.68
   5-Carboxy-2-oxohept-3-enedioate + H+ -> 2-Hydroxyhepta-2,4-dienedioate + CO2  (cytosol)
   Genes: sti:Sthe_2803

5. rxn02885 (rxn02885_c), EC 5.3.2.M1, 5.3.3.-
   2-Oxohept-3-enedioate <-> 2-Hydroxyhepta-2,4-dienedioate  (cytosol)
   Genes: sti:Sthe_2803

Genes: nmg:Nmag_3786, cgv:CGLAU_11110, msg:MSMEI_6651, ret:RHE_CH00460, std:SPPN_10495, cii:CIMIT_03835, mtv:RVBD_0781, sti:Sthe_2803